Pentose and glucuronate interconversions - Eggerthella sp. YY7918
KEGG pathway eyy00040
Organism: Eggerthella sp. YY7918 (Prokaryotes > Bacteria > Actinomycetota > Eggerthella)
Projected from a reference pathway through KEGG orthologs, so not all of it need apply to this organism.
Class: Metabolism > Carbohydrate metabolism

[Reactions]
- UDP-glucose <=> UDP-glucuronate. UDP-glucose + H2O + 2 NAD+ <=> UDP-glucuronate + 2 NADH + 2 H+ (R00286, EC 1.1.1.22). Catalysed by UDPglucose 6-dehydrogenase: Ugd (EGYY_16600).
- Xylitol <=> D-Xylulose. Xylitol + NAD+ <=> D-Xylulose + NADH + H+ (R01896, EC 1.1.1.14). Catalysed by L-iditol 2-dehydrogenase: EGYY_12050.
- D-Glucose 1-phosphate => UDP-glucose. UTP + D-Glucose 1-phosphate <=> Diphosphate + UDP-glucose (R00289, EC 2.7.7.9). Catalysed by UTP--glucose-1-phosphate uridylyltransferase: EGYY_02190.
- L-Xylulose 1-phosphate <=> Glycerone phosphate + Glycolaldehyde (R01785, EC 4.1.2.19). Catalysed by rhamnulose-1-phosphate aldolase: AraD (EGYY_10550).
- D-Ribulose 5-phosphate <=> D-Xylulose 5-phosphate (R01529, EC 5.1.3.1). Catalysed by ribulose-phosphate 3-epimerase: Rpe (EGYY_17550).

[Compounds on the reference map, across all species]
Pyruvate; 2-Oxoglutarate; UDP-glucose; D-Glucose 1-phosphate; Glycerone phosphate; Glycerol; UDP-glucuronate; D-Xylose; D-Glucuronate; D-Ribulose 5-phosphate; 2-Dehydro-3-deoxy-D-gluconate; D-Arabinose; D-Xylulose 5-phosphate; L-Arabinose; Glycolaldehyde; D-Ribulose; D-Xylulose; L-Xylulose; D-Galacturonate; Xylitol; 2,5-Dioxopentanoate; Pectate; Ribitol; D-Lyxose; D-Xylonate; L-Ribulose; D-Mannonate; L-Arabitol; D-Tagaturonate; 3-Dehydro-L-gulonate; Pectin; CDP-ribitol; L-Gulonate; D-Altronate; D-Fructuronate; D-Ribitol 5-phosphate; L-Ribulose 5-phosphate; L-Lyxose; D-Arabitol; D-Xylonolactone; Digalacturonate; L-Glyceraldehyde; D-Xylono-1,4-lactone; beta-D-Glucuronoside; L-Xylulose 5-phosphate; 2-Dehydro-3-deoxy-D-xylonate; 5-Dehydro-4-deoxy-D-glucuronate; (4S)-4,6-Dihydroxy-2,5-dioxohexanoate; (4R,5S)-4,5,6-Trihydroxy-2,3-dioxohexanoate; D-Glucuronate 1-phosphate; L-Xylonate; L-Lyxonate; 4-(4-Deoxy-alpha-D-gluc-4-enuronosyl)-D-galacturonate; L-Xylulose 1-phosphate; 3-Dehydro-L-gulonate 6-phosphate; L-Galactonate; 2-Dehydro-3-deoxy-L-galactonate; D-Ribulose 1-phosphate; 4-Deoxy-L-threo-hex-4-enopyranuronate

[Related pathways]
- Glycolysis / Gluconeogenesis; Citrate cycle (TCA cycle); Pentose phosphate pathway; Galactose metabolism; Ascorbate and aldarate metabolism; Starch and sucrose metabolism; Amino sugar and nucleotide sugar metabolism; Glycerolipid metabolism; Riboflavin metabolism
